Organism: Bubo bubo. Proteins placed by automatic annotation (unreviewed entries).

Member: aldose 1-epimerase (EC 5.1.3.3). Genes: ENSBOBG00000011015.1 (A0A8C0FDG2)
  alpha-D-glucose = beta-D-glucose [RHEA:10264]
  alpha-D-galactose = beta-D-galactose [RHEA:28675]
Member: hexokinase (EC 2.7.1.1); glucokinase (EC 2.7.1.2). Genes: ENSBOBG00000005579.1 (A0A8C0ER32), ENSBOBG00000014097.1 (A0A8C0FUA8), ENSBOBG00000005586.1 (A0A8C0IBW3)
  D-glucose + ATP = D-glucose 6-phosphate + ADP + H(+) [RHEA:17825]
  a D-hexose + ATP = a D-hexose 6-phosphate + ADP + H(+) [RHEA:22740]
Member: hexokinase (EC 2.7.1.1); glucokinase (EC 2.7.1.2). Genes: ENSBOBG00000012413.1 (A0A8C0FJ47)
  D-glucose + ATP = D-glucose 6-phosphate + ADP + H(+) [RHEA:17825]
  a D-hexose + ATP = a D-hexose 6-phosphate + ADP + H(+) [RHEA:22740]
  D-fructose + ATP = D-fructose 6-phosphate + ADP + H(+) [RHEA:16125]

Pathway: hexose metabolism (carbohydrate metabolism) in Bubo bubo.
